CDP-diacylglycerol biosynthesis in Mucilaginibacter pallidiroseus

Class: Phospholipid metabolism. Proteins placed by automatic annotation (unreviewed entries).

Sub-pathway: CDP-diacylglycerol from sn-glycerol 3-phosphate
Step 3 of 3: phosphatidate cytidylyltransferase (EC 2.7.7.41). Genes: FPZ43_08120 (A0A563UEL4)
  a 1,2-diacyl-sn-glycero-3-phosphate + CTP + H(+) = a CDP-1,2-diacyl-sn-glycerol + diphosphate [RHEA:16229]
